Oryza sativa japonica Nipponbare: enzymatic reactions outside pathways, EC 2.4

Source: RiceCyc

Reactions:
- β-D-galactosyl-1,4-N-acetyl-β-D-glucosaminyl-1,3-β-D-galactosyl-1,4-β-D-glucosylceramide + CMP-N-acetylneuraminate <=> α-N-acetylneuraminyl-2,3-β-D-galactosyl-1,4-N-acetyl-β-D-glucosaminyl-1,3-β-D-galactosyl-1,4-D-glucosylceramide + CMP (EC 2.4.99.10; 2.4.99.10-RXN)
   enzyme: sialyltransferase, encoded by LOC_Os12g05550.1 (LOC_OS12G05550.1), LOC_Os11g36420.1 (LOC_OS11G36420.1), LOC_Os04g42760.1 (LOC_OS04G42760.1), LOC_Os02g02620.1 (LOC_OS02G02620.1), LOC_Os01g63970.1 (LOC_OS01G63970.1)
- trans-zeatin + UDP-D-xylose <=> O-β-D-xylosylzeatin + UDP (EC 2.4.2.40; ZEATIN-O-BETA-D-XYLOSYLTRANSFERASE-RXN)
   enzyme: zeatin O-xylosyltransferase, putative, encoded by LOC_Os11g09700.1 (LOC_OS11G09700.1)
- queuine + tRNA containing guanine <=> guanine + tRNA containing queunine (EC 2.4.2.29; QUEUOSINE-TRNA-RIBOSYLTRANSFERASE-RXN)
   enzyme: queuine tRNA-ribosyltransferase, putative, expressed, encoded by LOC_Os09g29420.1 (LOC_OS09G29420.1)
   enzyme: queuine tRNA-ribosyltransferase domain containing 1, putative, expressed, encoded by LOC_Os10g05220.1 (LOC_OS10G05220.1)
- UDP-D-xylose + N4-{N-acetyl-β-D-glucosaminyl-(1,2)-α-D-mannosyl-(1,3)-[N-acetyl-β-D-glucosaminyl-(1,2)-α-D-mannosyl-(1,6)]-β-D-mannosyl-(1,4)-N-acetyl-β-D-glucosaminyl-(1,4)-N-acetyl-β-D-glucosaminyl}asparagine <=> UDP + N4-{N-acetyl-β-D-glucosaminyl-(1,2)-α-D-mannosyl-(1,3)-[N-acetyl-β-D-glucosaminyl-(1,2)-α-D-mannosyl-(1,6)]-[β-D-xylosyl-(1,2)]-β-D-mannosyl-(1,4)-N-acetyl-β-D-glucosaminyl-(1,4)-N-acetyl-β-D-glucosaminyl}asparagine (EC 2.4.2.38; 2.4.2.38-RXN)
   enzyme: xylosyltransferase, encoded by LOC_Os08g39380.1 (LOC_OS08G39380.1)
- PEPTIDE DIPHTHAMIDE + NAD+ <=> PEPTIDE N-(ADP-D-RIBOSYL)DIPHTHAMIDE + nicotinamide (EC 2.4.2.36; 2.4.2.36-RXN)
   enzyme: peptidase/ subtilase, putative, expressed, encoded by LOC_Os01g58240.1 (LOC_OS01G58240.1)
- 2 sucrose <=> β-D-fructofuranosyl-(2->1)-β-D-fructofuranosyl α-D-glucopyranoside + β-D-glucose (EC 2.4.1.99; SUCROSE-1F-FRUCTOSYLTRANSFERASE-RXN)
   enzyme: beta-fructofuranosidase, encoded by LOC_Os04g45290.1 (LOC_OS04G45290.1), LOC_Os02g01590.1 (LOC_OS02G01590.1)
- a 1,4-α-D-glucan + phosphate <=> a 1,4-α-D-glucan + α-D-glucose 1-phosphate (EC 2.4.1.1; RXN0-5184)
   enzyme: phosphorylase, encoded by LOC_Os03g55090.1 (LOC_OS03G55090.1)
   enzyme: transferase, transferring glycosyl groups, encoded by LOC_Os01g63270.1 (LOC_OS01G63270.1)
- maltotetraose + phosphate <=> maltotriose + α-D-glucose 1-phosphate (EC 2.4.1.1; RXN0-5182)
   enzyme: phosphorylase, encoded by LOC_Os03g55090.1 (LOC_OS03G55090.1)
   enzyme: transferase, transferring glycosyl groups, encoded by LOC_Os01g63270.1 (LOC_OS01G63270.1)
- sequoyitol + galactinol <=> galactosyl sequoyitol + myo-inositol (EC 2.4.1.-; RXN-8292)
   enzyme: galactosyltransferase family, putative, expressed, encoded by LOC_Os12g41956.1 (LOC_OS12G41956.1), LOC_Os08g03670.1 (LOC_OS08G03670.1)
   enzyme: galactosyltransferase, encoded by LOC_Os09g27950.1 (LOC_OS09G27950.1), LOC_Os06g08005.1 (LOC_OS06G08005.1), LOC_Os06g07905.1 (LOC_OS06G07905.1), LOC_Os02g35870.1 (LOC_OS02G35870.1)
- N-acetyl-β-D-glucosaminyl-1,2-α-D-mannosyl-1,3-(N-acetyl-β-D-glucosaminyl-1,2-α-D-mannosyl-1,6)-β-D-mannosyl-1,4-N-acetyl-β-D-glucosaminyl-R + UDP-N-acetyl-D-glucosamine <=> N-acetyl-β-D-glucosaminyl-1,2-α-D-mannosyl-1,3-(N-acetyl-β-D-glucosaminyl-1,2-α-D-mannosyl-1,6)-(N-acetyl-β-D-glucosaminyl-1,4)-β-D-mannosyl-1,4-N-acetyl-β-D-glucosaminyl-R + UDP (EC 2.4.1.144; RXN-7871)
   enzyme: acetylglucosaminyltransferase, encoded by LOC_Os04g40150.1 (LOC_OS04G40150.1), LOC_Os02g38140.1 (LOC_OS02G38140.1), LOC_Os02g38160.1 (LOC_OS02G38160.1), LOC_Os12g41780.1 (LOC_OS12G41780.1)
- α-D-mannosyl-1,6-(N-acetyl-β-D-glucosaminyl-1,2-α-D-mannosyl-1,3)-β-D-mannosyl-R + UDP-N-acetyl-D-glucosamine <=> N-acetyl-β-D-glucosaminyl-1,2-α-D-mannosyl-1,6-(N-acetyl-β-D-glucosaminyl-1,2-α-D-mannosyl-1,3)-β-D-mannosyl-R + UDP (EC 2.4.1.143; RXN-7869)
   enzyme: acetylglucosaminyltransferase, encoded by LOC_Os02g55470.1 (LOC_OS02G55470.1)
- a glucosylated glycogenin <=> glycogen (EC 2.4.1.18; RXN-7669)
   enzyme: unnamed (annotated "GLYCOGENSYNTH-PWY"), encoded by LOC_Os06g51084.1 (LOC_OS06G51084.1)
   enzyme: 1,4-alpha-glucan branching enzyme, encoded by LOC_Os02g32660.1 (LOC_OS02G32660.1), LOC_Os09g29404.1 (LOC_OS09G29404.1), LOC_Os08g40930.1 (LOC_OS08G40930.1), LOC_Os06g26234.1 (LOC_OS06G26234.1)
- a glucosylated glycogenin + UDP-D-glucose <=> a glucosylated glycogenin + UDP (EC 2.4.1.11; RXN-7668)
   enzyme: transferase, transferring glycosyl groups, encoded by LOC_Os06g04200.1 (LOC_OS06G04200.1), LOC_Os06g06560.1 (LOC_OS06G06560.1)
- an NDP-glucose + fructose <=> a nucleoside diphosphate + sucrose (EC 2.4.1.13; RXN-6222)
   enzyme: UDP-glycosyltransferase, encoded by LOC_Os07g42490.1 (LOC_OS07G42490.1), LOC_Os06g09450.1 (LOC_OS06G09450.1), LOC_Os04g17650.1 (LOC_OS04G17650.1), LOC_Os04g24430.1 (LOC_OS04G24430.1), LOC_Os03g22120.1 (LOC_OS03G22120.1), LOC_Os03g28330.1 (LOC_OS03G28330.1), LOC_Os02g58480.1 (LOC_OS02G58480.1)
- phosphate + a 1,4-α-D-glucan <=> α-D-glucose 1-phosphate + a 1,4-α-D-glucan (EC 2.4.1.1; PHOSPHORYL-RXN)
   enzyme: phosphorylase, encoded by LOC_Os03g55090.1 (LOC_OS03G55090.1)
   enzyme: transferase, transferring glycosyl groups, encoded by LOC_Os01g63270.1 (LOC_OS01G63270.1)
- a glycogen + phosphate <=> α-D-glucose 1-phosphate + maltotetraose (EC 2.4.1.1; GLYMALTOPHOSPHORYL-RXN)
   enzyme: phosphorylase, encoded by LOC_Os03g55090.1 (LOC_OS03G55090.1)
   enzyme: transferase, transferring glycosyl groups, encoded by LOC_Os01g63270.1 (LOC_OS01G63270.1)
- a glycogen + phosphate <=> glycogen phosphorylase-limited dextrin + α-D-glucose 1-phosphate (EC 2.4.1.1; GLYCOPHOSPHORYL-RXN)
   enzyme: phosphorylase, encoded by LOC_Os03g55090.1 (LOC_OS03G55090.1)
   enzyme: transferase, transferring glycosyl groups, encoded by LOC_Os01g63270.1 (LOC_OS01G63270.1)
- GDP-L-fucose + β-D-galactosyl-R <=> α-L-fucosyl-1,2-β-D-galactosyl-R + GDP (EC 2.4.1.69; GALACTOSIDE-2-L-FUCOSYLTRANSFERASE-RXN)
   enzyme: fucosyltransferase, encoded by LOC_Os09g28460.1 (LOC_OS09G28460.1), LOC_Os08g24750.1 (LOC_OS08G24750.1), LOC_Os06g10910.1 (LOC_OS06G10910.1), LOC_Os06g10920.1 (LOC_OS06G10920.1), LOC_Os06g10930.1 (LOC_OS06G10930.1), LOC_Os06g10950.1 (LOC_OS06G10950.1), LOC_Os06g10960.1 (LOC_OS06G10960.1), LOC_Os06g10970.1 (LOC_OS06G10970.1), LOC_Os06g10980.1 (LOC_OS06G10980.1), LOC_Os04g37640.1 (LOC_OS04G37640.1), LOC_Os04g37650.1 (LOC_OS04G37650.1), LOC_Os02g17534.1 (LOC_OS02G17534.1), LOC_Os02g17600.1 (LOC_OS02G17600.1), LOC_Os02g52560.1 (LOC_OS02G52560.1), LOC_Os02g52590.1 (LOC_OS02G52590.1), LOC_Os02g52610.1 (LOC_OS02G52610.1), LOC_Os02g52630.1 (LOC_OS02G52630.1), LOC_Os02g52640.1 (LOC_OS02G52640.1)
   enzyme: fucosyltransferase 6, putative, encoded by LOC_Os03g50800.1 (LOC_OS03G50800.1)
- a ceramide + UDP-D-glucose <=> glucosylceramide + UDP (EC 2.4.1.80; CERAMIDE-GLUCOSYLTRANSFERASE-RXN)
   enzyme: ceramide glucosyltransferase, encoded by LOC_Os01g67870.1 (LOC_OS01G67870.1)
- maltotriose + maltose <=> maltotetraose + β-D-glucose (EC 2.4.1.25; AMYLOMALT-RXN)
   enzyme: 4-alpha-glucanotransferase, encoded by LOC_Os07g43390.1 (LOC_OS07G43390.1), LOC_Os07g46790.1 (LOC_OS07G46790.1), LOC_Os10g02980.1 (LOC_OS10G02980.1)
- β-D-glucuronosyl-(1->3)-β-D-galactosyl-(1->3)-β-D-galactosyl-(1->4)-β-D-xylosyl-proteoglycan + UDP-N-acetyl-D-glucosamine <=> α-N-acetyl-D-glucosaminyl-(1->4)-β-D-glucuronosyl-(1->3)-β-D-galactosyl-(1->3)-β-D-galactosyl-(1->4)-β-D-xylosylproteoglycan + UDP (EC 2.4.1.223; 2.4.1.223-RXN)
   enzyme: acetylglucosaminyltransferase, encoded by LOC_Os12g44240.1 (LOC_OS12G44240.1), LOC_Os12g42420.1 (LOC_OS12G42420.1), LOC_Os10g30080.1 (LOC_OS10G30080.1), LOC_Os08g04790.1 (LOC_OS08G04790.1), LOC_Os07g06490.1 (LOC_OS07G06490.1), LOC_Os05g06050.1 (LOC_OS05G06050.1), LOC_Os03g48560.1 (LOC_OS03G48560.1), LOC_Os03g16890.1 (LOC_OS03G16890.1), LOC_Os01g10440.1 (LOC_OS01G10440.1), LOC_Os01g03160.1 (LOC_OS01G03160.1)
- Peptide-O-fucosyltransferase (EC 2.4.1.221; 2.4.1.221-RXN)
   enzyme: protein-O-fucosyltransferase 1, putative, expressed, encoded by LOC_Os02g07200.1 (LOC_OS02G07200.1)
- hydroquinone + UDP-D-glucose <=> hydroquinone-O-β-D-glucopyranoside + UDP (EC 2.4.1.218; 2.4.1.218-RXN)
   enzyme: hydroquinone glucosyltransferase, putative, encoded by LOC_Os02g14590.1 (LOC_OS02G14590.1), LOC_Os02g14540.1 (LOC_OS02G14540.1), LOC_Os01g43270.1 (LOC_OS01G43270.1)
- N4-{N-acetyl-β-D-glucosaminyl-(1,2)-α-D-mannosyl-(1,3)-[N-acetyl-β-D-glucosaminyl-(1,2)-α-D-mannosyl-(1,6)]-β-D-mannosyl-(1,4)-N-acetyl-β-D-glucosaminyl-(1,4)-N-acetyl-β-D-glucosaminyl}asparagine + GDP-L-fucose <=> N(4)-{N-acetyl-β-D-glucosaminyl-(1,2)-α-D-mannosyl-(1,3)-[N-acetyl-β-D-glucosaminyl-(1,2)-α-D-mannosyl-(1,6)]-β-D-mannosyl-(1,4)-N-acetyl-β-D-glucosaminyl-(1,4)-[α-L-fucosyl-(1,3)]-N-acetyl-β-D-glucosaminyl}asparagine + GDP (EC 2.4.1.214; 2.4.1.214-RXN)
   enzyme: fucosyltransferase, encoded by LOC_Os08g36840.1 (LOC_OS08G36840.1)
- Xyloglucan:xyloglucosyl transferase (EC 2.4.1.207; 2.4.1.207-RXN)
   enzyme: hydrolase, hydrolyzing O-glycosyl compounds, encoded by LOC_Os10g39840.1 (LOC_OS10G39840.1), LOC_Os07g29750.1 (LOC_OS07G29750.1), LOC_Os03g01800.1 (LOC_OS03G01800.1), LOC_Os02g57770.1 (LOC_OS02G57770.1), LOC_Os11g33270.1 (LOC_OS11G33270.1)
   enzyme: hydrolase, acting on glycosyl bonds, encoded by LOC_Os10g42670.1 (LOC_OS10G42670.1), LOC_Os09g23220.1 (LOC_OS09G23220.1), LOC_Os07g34580.1 (LOC_OS07G34580.1), LOC_Os06g13040.1 (LOC_OS06G13040.1), LOC_Os06g22919.1 (LOC_OS06G22919.1), LOC_Os03g13570.1 (LOC_OS03G13570.1), LOC_Os03g63760.1 (LOC_OS03G63760.1), LOC_Os02g03550.1 (LOC_OS02G03550.1), LOC_Os02g17880.1 (LOC_OS02G17880.1), LOC_Os02g17900.1 (LOC_OS02G17900.1), LOC_Os02g46910.1 (LOC_OS02G46910.1), LOC_Os10g02770.1 (LOC_OS10G02770.1)
   enzyme: xyloglucan endotransglycosylase/hydrolase protein 8 precursor, putative, expressed, encoded by LOC_Os08g13920.1 (LOC_OS08G13920.1), LOC_Os04g51520.1 (LOC_OS04G51520.1)
   enzyme: xyloglucan endotransglucosylase/hydrolase protein 15 precursor, putative, expressed, encoded by LOC_Os08g13980.1 (LOC_OS08G13980.1), LOC_Os04g51460.1 (LOC_OS04G51460.1)
   enzyme: xyloglucan endotransglucosylase/hydrolase protein 23 precursor, putative, expressed, encoded by LOC_Os08g14200.1 (LOC_OS08G14200.1), LOC_Os06g48170.1 (LOC_OS06G48170.1), LOC_Os06g48180.1 (LOC_OS06G48180.1)
   enzyme: xyloglucan endotransglucosylase/hydrolase protein 24 precursor, putative, encoded by LOC_Os08g14210.1 (LOC_OS08G14210.1)
   enzyme: xyloglucan:xyloglucosyl transferase, encoded by LOC_Os06g48160.1 (LOC_OS06G48160.1), LOC_Os06g48200.1 (LOC_OS06G48200.1), LOC_Os06g19640.1 (LOC_OS06G19640.1)
   enzyme: brassinosteroid-regulated protein BRU1 precursor, putative, expressed, encoded by LOC_Os04g51450.1 (LOC_OS04G51450.1)
   enzyme: xyloglucan endotransglucosylase-hydrolase XTH3, putative, expressed, encoded by LOC_Os04g51510.1 (LOC_OS04G51510.1)
   enzyme: glycosyl hydrolases family 16 protein, expressed, encoded by LOC_Os04g53950.1 (LOC_OS04G53950.1)
- an L-1-phosphatidyl-inositol + UDP-N-acetyl-D-glucosamine <=> 6-(N-acetyl-D-glucosaminyl)-1-phosphatidyl-1D-myo-inositol + UDP (EC 2.4.1.198; 2.4.1.198-RXN)
   enzyme: phosphatidylinositol N-acetylglucosaminyltransferase, encoded by LOC_Os02g40870.1 (LOC_OS02G40870.1)
   enzyme: phosphatidylinositol N-acetylglucosaminyltransferase subunit A, putative, expressed, encoded by LOC_Os07g16960.1 (LOC_OS07G16960.1)
   enzyme: phosphatidylinositol N-acetylglucosaminyltransferase subunit P, putative, expressed, encoded by LOC_Os03g43900.1 (LOC_OS03G43900.1)
- β-D-galactosyl-(1,4)-N-acetyl-D-glucosaminyl-R + UDP-galactose <=> α-D-galactosyl-(1,3)-β-D-galactosyl-(1,4)-N-acetyl-D-glucosaminyl-R + UDP (EC 2.4.1.87; 2.4.1.151-RXN)
   enzyme: galactosyltransferase family, putative, expressed, encoded by LOC_Os12g41956.1 (LOC_OS12G41956.1), LOC_Os08g03670.1 (LOC_OS08G03670.1)
   enzyme: galactosyltransferase, encoded by LOC_Os09g27950.1 (LOC_OS09G27950.1), LOC_Os06g08005.1 (LOC_OS06G08005.1), LOC_Os06g07905.1 (LOC_OS06G07905.1), LOC_Os02g35870.1 (LOC_OS02G35870.1)
- UDP-N-acetyl-D-glucosamine + β-D-mannosyl-R <=> UDP + 4-(N-acetyl-β-D-glucosaminyl)-β-D-mannosyl-R (EC 2.4.1.144; 2.4.1.144-RXN)
   enzyme: acetylglucosaminyltransferase, encoded by LOC_Os04g40150.1 (LOC_OS04G40150.1), LOC_Os02g38140.1 (LOC_OS02G38140.1), LOC_Os02g38160.1 (LOC_OS02G38160.1), LOC_Os12g41780.1 (LOC_OS12G41780.1)
- UDP-N-acetyl-D-glucosamine + 6-(α-D-mannosyl)-β-D-mannosyl-R <=> UDP + 6-(2-[N-acetyl-β-D-glucosaminyl]-α-D-mannosyl)-β-D-mannosyl-R (EC 2.4.1.143; 2.4.1.143-RXN)
   enzyme: acetylglucosaminyltransferase, encoded by LOC_Os02g55470.1 (LOC_OS02G55470.1)
- UDP-D-glucuronate + 3-β-D-galactosyl-4-β-D-galactosyl-O-β-D-xylosyl-protein <=> UDP + 3-β-D-glucuronosyl-3-β-D-galactosyl-4-β-D-galactosyl-O-β-D-xylosyl-protein (EC 2.4.1.135; 2.4.1.135-RXN)
   enzyme: transferase, transferring glycosyl groups, encoded by LOC_Os07g49370.1 (LOC_OS07G49370.1), LOC_Os06g47340.1 (LOC_OS06G47340.1), LOC_Os05g03174.1 (LOC_OS05G03174.1), LOC_Os04g01280.1 (LOC_OS04G01280.1), LOC_Os03g17850.1 (LOC_OS03G17850.1), LOC_Os10g13810.1 (LOC_OS10G13810.1)
   enzyme: galactosylgalactosylxylosylprotein 3-beta-glucuronosyltransferase 1, putative, expressed, encoded by LOC_Os01g48440.1 (LOC_OS01G48440.1), LOC_Os05g48600.1 (LOC_OS05G48600.1)
   enzyme: glycosyltransferase, putative, expressed, encoded by LOC_Os04g55670.1 (LOC_OS04G55670.1)
   enzyme: glycosyltransferase family 43 protein, expressed, encoded by LOC_Os01g06450.1 (LOC_OS01G06450.1)
- a protein L-asparagine + oligosaccharide-diphosphodolichol <=> dolichyl diphosphate + a glycoprotein with the oligosaccharide chain attached by N-glycosyl linkage to protein L-asparagine (EC 2.4.1.119; 2.4.1.119-RXN)
   enzyme: dolichyl-diphosphooligosaccharide-protein glycotransferase, encoded by LOC_Os07g10830.1 (LOC_OS07G10830.1)
   enzyme: oligosaccharyl transferase, encoded by LOC_Os05g23600.1 (LOC_OS05G23600.1)
   enzyme: defender against cell death 1, putative, expressed, encoded by LOC_Os04g32550.1 (LOC_OS04G32550.1)
   enzyme: dolichyl-diphosphooligosaccharide--protein glycosyltransferase 63 kDasubunit precursor, putative, expressed, encoded by LOC_Os01g68324.1 (LOC_OS01G68324.1)
- UDP-D-glucose + an anthocyanidin <=> UDP + anthocyanidin-3-O-D-glucoside (EC 2.4.1.115; 2.4.1.115-RXN)
   enzyme: anthocyanidin 3-O-glucosyltransferase, putative, encoded by LOC_Os08g15330.1 (LOC_OS08G15330.1), LOC_Os07g10240.1 (LOC_OS07G10240.1), LOC_Os07g10220.1 (LOC_OS07G10220.1), LOC_Os06g18790.1 (LOC_OS06G18790.1), LOC_Os02g56010.1 (LOC_OS02G56010.1), LOC_Os02g26710.1 (LOC_OS02G26710.1)
- Protein + UDP-D-glucose <=> α-D-glucosyl-protein + UDP (EC 2.4.1.112; 2.4.1.112-RXN)
   enzyme: cellulose synthase (UDP-forming), encoded by LOC_Os07g41360.1 (LOC_OS07G41360.1), LOC_Os03g40270.1 (LOC_OS03G40270.1)
   enzyme: CELSYN-PWY > GO:starch biosynthetic process ; GO:0019252, encoded by LOC_Os06g08620.1 (LOC_OS06G08620.1), LOC_Os04g56520.1 (LOC_OS04G56520.1)
- a 1,4-α-D-glucan + UDP-D-glucose <=> a 1,4-α-D-glucan + UDP (EC 2.4.1.11; 2.4.1.11-RXN)
   enzyme: transferase, transferring glycosyl groups, encoded by LOC_Os06g04200.1 (LOC_OS06G04200.1), LOC_Os06g06560.1 (LOC_OS06G06560.1)
- α-D-mannosyl-1,3-(R1)-β-D-mannosyl-R2 + UDP-N-acetyl-D-glucosamine <=> N-acetyl-β-D-glucosaminyl-1,2-α-D-mannosyl-1,3-(R1)-β-D-mannosyl-R2 + UDP (EC 2.4.1.101; 2.4.1.101-RXN)
   enzyme: transferase, transferring glycosyl groups, encoded by LOC_Os02g58590.1 (LOC_OS02G58590.1)
